# Nucleotide metabolism > purines > catabolism > S-allantoin synthase (TTL)

Organism: Brachypodium distachyon
Source: MapMan bin assignment (PLAZA 5.0)

Genes assigned to this bin (1):
- LOC100821742 (uric acid degradation bifunctional protein TTL)

Identifier: 6.1.5.6
Parent bin: Nucleotide metabolism > purines > catabolism
